Multi-process regulation > calcium-dependent signalling
Musa acuminata, MapMan bin assignment (PLAZA 5.0)

Identifier: 27.7
Parent bin: Multi-process regulation
Child terms with annotated genes: Multi-process regulation > calcium-dependent signalling > calcium sensor (CaM) (12); Multi-process regulation > calcium-dependent signalling > calcium sensor (CML) (112); Multi-process regulation > calcium-dependent signalling > SnRK2-interacting calcium sensor activities (5); Multi-process regulation > calcium-dependent signalling > calcium sensor and kinase (CPK) (42); Multi-process regulation > calcium-dependent signalling > calcium sensor and kinase (CCaMK) (1); Multi-process regulation > calcium-dependent signalling > CBL-CIPK calcium sensor and kinase complex (54)

Multi-process regulation > calcium-dependent signalling > calcium sensor (CaM) (12):
Ma06_g17540, Ma05_g29960, Ma03_g26240, Ma02_g01180, Ma07_g23000, Ma10_g05110, Ma05_g07550, Ma03_g09180, Ma09_g16780, Ma11_g23450, Ma06_g24980, Ma10_g01820

Multi-process regulation > calcium-dependent signalling > calcium sensor (CML) (112):
Ma03_g18540, Ma07_g16720, Ma11_g23450, Ma08_g14380, Ma06_g31170, Ma06_g33600, Ma01_g06930, Ma10_g19740, Ma09_g05250, Ma08_g01550, Ma05_g14170, Ma09_g26940, Ma08_g02550, Ma06_g29720, Ma04_g37890, Ma04_g19400, Ma02_g15820, Ma04_g13880, Ma08_g26190, Ma05_g29960, Ma05_g31700, Ma07_g23220, Ma09_g01690, Ma08_g29990, Ma09_g16970,
Ma05_g23960, Ma02_g03190, Ma05_g11090, Ma10_g05110, Ma03_g30960, Ma10_g25710, Ma04_g04790, Ma03_g18040, Ma08_g22430, Ma07_g01370, Ma04_g29120, Ma01_g08490, Ma03_g23780, Ma08_g34570, Ma06_g26100, Ma06_g11330, Ma08_g00140, Ma09_g08840, Ma04_g19290, Ma05_g08710, Ma10_g01820, Ma09_g22370, Ma03_g26240, Ma04_g35930, Ma07_g12830,
Ma08_g09460, Ma03_g26590, Ma10_g05120, Ma10_g16000, Ma04_g05520, Ma11_g16420, Ma07_g22610, Ma09_g24900, Ma03_g09180, Ma07_g23000, Ma06_g27330, Ma01_g22660, Ma09_g08340, Ma02_g03180, Ma06_g25770, Ma06_g11640, Ma03_g07180, Ma08_g17090, Ma06_g37000, Ma11_g11870, Ma01_g21650, Ma09_g07670, Ma09_g16780, Ma06_g24980, Ma08_g01450,
Ma04_g22080, Ma02_g14510, Ma10_g04830, Ma01_g21300, Ma02_g10030, Ma00_g02370, Ma06_g30490, Ma02_g01180, Ma04_g06920, Ma04_g22120, Ma08_g30180, Ma04_g22630, Ma07_g07670, Ma08_g17960, Ma03_g15160, Ma01_g17160, Ma02_g07790, Ma05_g01780, Ma05_g07880, Ma02_g16730, Ma01_g07590, Ma03_g20200, Ma03_g27910, Ma04_g12000, Ma04_g24480,
Ma09_g27670, Ma08_g29440, Ma05_g07550, Ma06_g17540, Ma07_g01400, Ma09_g26340, Ma01_g21640, Ma01_g08750, Ma09_g04810, Ma11_g11500, Ma02_g19780, Ma04_g29280

Multi-process regulation > calcium-dependent signalling > SnRK2-interacting calcium sensor activities (5):
Ma03_g03740, Ma04_g14840, Ma05_g03830, Ma09_g12240, Ma10_g17740

Multi-process regulation > calcium-dependent signalling > calcium sensor and kinase (CPK) (42):
Ma01_g04260, Ma01_g08490, Ma02_g08280, Ma02_g09730, Ma02_g10030, Ma02_g12910, Ma02_g15820, Ma02_g19440, Ma03_g15160, Ma03_g20200, Ma03_g22480, Ma03_g30960, Ma04_g06920, Ma04_g13880, Ma04_g19400, Ma04_g22630, Ma04_g24830, Ma04_g29280, Ma04_g35930, Ma04_g37890, Ma05_g19800, Ma05_g21090, Ma05_g29940, Ma05_g31700, Ma06_g17550,
Ma06_g27330, Ma06_g31170, Ma06_g33600, Ma07_g01370, Ma07_g07780, Ma08_g01550, Ma08_g02550, Ma08_g15200, Ma08_g17960, Ma08_g22430, Ma08_g31800, Ma09_g05250, Ma09_g08340, Ma09_g26340, Ma10_g05120, Ma10_g16000, Ma11_g11500

Multi-process regulation > calcium-dependent signalling > calcium sensor and kinase (CCaMK) (1):
Ma05_g23960

Multi-process regulation > calcium-dependent signalling > CBL-CIPK calcium sensor and kinase complex (54):
Ma01_g00940, Ma01_g07290, Ma01_g07300, Ma01_g17400, Ma02_g19290, Ma02_g20690, Ma03_g03150, Ma03_g04560, Ma03_g09190, Ma03_g14540, Ma03_g33560, Ma04_g08130, Ma04_g08240, Ma04_g09250, Ma04_g13390, Ma04_g15200, Ma04_g29510, Ma04_g32930, Ma04_g36580, Ma04_g38110, Ma05_g04240, Ma05_g10060, Ma05_g15980, Ma05_g31970, Ma06_g10260,
Ma06_g16020, Ma06_g26140, Ma06_g26990, Ma06_g28510, Ma07_g05310, Ma07_g13740, Ma07_g16300, Ma07_g17570, Ma07_g23010, Ma07_g23630, Ma07_g26710, Ma07_g29120, Ma08_g01630, Ma08_g02810, Ma08_g10700, Ma08_g22070, Ma08_g27960, Ma09_g04710, Ma09_g06210, Ma09_g12450, Ma09_g12900, Ma10_g00110, Ma10_g20790, Ma10_g21490, Ma10_g23930,
Ma10_g23940, Ma11_g04530, Ma11_g18370, Ma11_g19310
